GDP-L-galactose biosynthesis

Organism: Cicer arietinum ICC4958
Source: Carietinum_icc4958Cyc enzyme list, placed on PMN pathways by enzyme name (computationally predicted pathway/genome database)
The source copy stores no step order; order and directions below are inferred from shared metabolites.

Reaction steps:
1. GDP-β-L-gulose <=> GDP-α-D-mannose (EC 5.1.3; RXN-7771)
   no enzyme is linked to this step in the database
2. GDP-α-D-mannose <=> GDP-β-L-galactose (EC 5.1.3.18; RXN-1882)
   enzyme: GDP-D-mannose:GDP-L-gulose epimerase, encoded by Ca_07587, Ca_28283, Ca_08530

Genes (3): Ca_07587, Ca_28283, Ca_08530

Identifier: PWY-5115
Pathway class: GDP-sugar Biosynthesis
Linked pathways: GDP-α-D-mannose -> GDP-mannose biosynthesis; GDP-β-L-galactose -> L-ascorbate biosynthesis I (L-galactose pathway)
Evidence in the reference record: computational

Summary (from the reference record of this pathway):
General Information: GDP-L-galactose is a nucleotide-sugar that is used as biosynthetic precursor of L-galactosyl residues in polysaccharides and oligosaccharides in plants [PMID 15134748, 14991405]. The L-galactosyl residues of cell wall polysaccharides, as well as those of glycoproteins only represent relatively minor components of those compounds, which helps explain the relative scarcity of information available concerning their biosynthesis. Importantly, GDP-L-galactose is also used in L-ascorbate biosynthesis I (L-galactose pathway) in plants. Enzymatic steps: The key enzyme for the conversion of GDP-D-mannose to GDP-L-galactose is the bifunctional GDP-D-mannose 3",5"-epimerase (GME) which catalyzes the reversible, dual epimerization of GDP-D-mannose into both GDP-L-galactose and GDP-L-gulose [PMID 12954627, 16413588].
